Organism: Trinickia dinghuensis. Proteins placed by automatic annotation (unreviewed entries).

Sub-pathway: 7,8-dihydrofolate from 2-amino-4-hydroxy-6-hydroxymethyl-7,8-dihydropteridine diphosphate and 4-aminobenzoate
Step 2 of 2: tetrahydrofolate synthase (EC 6.3.2.17); dihydrofolate synthase (EC 6.3.2.12). Genes: DWV00_30475 (A0A3D8JQD0)
  (6S)-5,6,7,8-tetrahydrofolyl-(gamma-L-Glu)(n) + L-glutamate + ATP = (6S)-5,6,7,8-tetrahydrofolyl-(gamma-L-Glu)(n+1) + ADP + phosphate + H(+) [RHEA:10580]
  7,8-dihydropteroate + L-glutamate + ATP = 7,8-dihydrofolate + ADP + phosphate + H(+) [RHEA:23584]
  (6R)-5,10-methylenetetrahydrofolyl-(gamma-L-Glu)(n) + L-glutamate + ATP = (6R)-5,10-methylenetetrahydrofolyl-(gamma-L-Glu)(n+1) + ADP + phosphate + H(+) [RHEA:51912]
  10-formyltetrahydrofolyl-(gamma-L-Glu)(n) + L-glutamate + ATP = 10-formyltetrahydrofolyl-(gamma-L-Glu)(n+1) + ADP + phosphate + H(+) [RHEA:51904]

Sub-pathway: 5,6,7,8-tetrahydrofolate from 7,8-dihydrofolate
Step 1 of 1: dihydrofolate reductase (EC 1.5.1.3). Genes: DWV00_21140 (A0A3D8JWY5)
  (6S)-5,6,7,8-tetrahydrofolate + NADP(+) = 7,8-dihydrofolate + NADPH + H(+) [RHEA:15009]

Not placed at a step:
Other members. Genes: folK (DWV00_30925, A0A3D8JQQ7)

Pathway: tetrahydrofolate biosynthesis (cofactor biosynthesis) in Trinickia dinghuensis.
